MapMan bin: Protein homeostasis > ubiquitin-proteasome system > ubiquitin-fold protein conjugation > RING E3 ubiquitin ligase activities > RING-H2-class > E3 ubiquitin ligase *(RIE1)
Species: Solanum tuberosum
Database: MapMan bin assignment (Mercator4 v7, UniTato)
Identifier: 19.2.2.8.1.7
Parent bin: Protein homeostasis > ubiquitin-proteasome system > ubiquitin-fold protein conjugation > RING E3 ubiquitin ligase activities > RING-H2-class

Genes assigned to this bin (5):
- Soltu.DM.01G032310
- Soltu.DM.04G003390
- Soltu.DM.05G020800
- Soltu.DM.10G026280
- Soltu.DM.12G007820
